Negative regulation of MAPK pathway

Organism: Danio rerio
Source: Reactome R-DRE-5675221

Inferred computationally, by protein orthology, from the curated human pathway; names of forms and residue numbers follow that pathway's proteins.

PMID: 15664191, 17496916, 16892053, 19158341, 19219045, 21779496, 23443682

Part of: RAF/MAP kinase cascade
Contains the pathways:
- Negative feedback regulation of MAPK pathway

Steps, following the curated links (steps without a link are placed after those that make their inputs):

Reaction 1: BRAP binds RAS:GTP
Reaction: p21 RAS:GTP [plasma membrane] + BRAP [cytosol] => p21 RAS:GTP:BRAP [plasma membrane]
Where:
  p21 RAS:GTP = complex of mature p21 RAS, GTP
  mature p21 RAS = any of S-Farn-Me-PalmS KRAS4A, S-Farn-Me PalmS NRAS (nras), S-Farn-Me-2xPalmS HRAS (hrasb)
  S-Farn-Me-PalmS KRAS4A: with S-farnesyl-L-cysteine methyl ester at 186, S-palmitoyl-L-cysteine at 180
  S-Farn-Me PalmS NRAS (nras): with S-farnesyl-L-cysteine methyl ester at 186, S-palmitoyl-L-cysteine at 181
  S-Farn-Me-2xPalmS HRAS (hrasb): with S-farnesyl-L-cysteine methyl ester at 186, S-palmitoyl-L-cysteine at 181, S-palmitoyl-L-cysteine at 184
  p21 RAS:GTP:BRAP = complex of p21 RAS:GTP, BRAP
PMID: 18332145, 19091743, 14724641, 23105109
Leads to: step 2

Reaction 2: BRAP autoubiquitinates
Reaction: ubiquitin [cytosol] + p21 RAS:GTP:BRAP [plasma membrane] => p21 RAS:GTP:ub-BRAP [plasma membrane]
Enzyme or catalyst: p21 RAS:GTP:BRAP [plasma membrane], ubiquitin protein ligase activity (active unit: BRAP) (EC 2.3.2.-)
Where:
  ubiquitin = any of RPS27A(1-76), ubc(1-76), UBB(1-76) (uba52), UBB(77-152) (uba52), UBB(153-228) (uba52), ubb(1-76)
  p21 RAS:GTP:ub-BRAP = complex of brap {ubiquitinylated lysine}, p21 RAS:GTP
PMID: 18332145, 19091743, 14724641

Reaction 3: PTPN3 binds p-T183,Y185 MAPK12
Reaction: p-T183,Y185-MAPK12 (mapk12a) + PTPN3 => PTPN3:p-T183,Y185-MAPK12
Location: cytosol
Where:
  p-T183,Y185-MAPK12 (mapk12a): with O-phospho-L-threonine at 183, O-phospho-L-threonine at 185
  PTPN3:p-T183,Y185-MAPK12 = complex of p-T183,Y185-MAPK12 (mapk12a), PTPN3
PMID: 20332238, 25314968, 15851477
Leads to: step 5

Reaction 4: MAPK12 phosphorylates PTPN3
Reaction: PTPN3:p-T183,Y185-MAPK12 + ATP => p-S459 PTPN3:p-T183,Y185-MAPK12 + ADP
Location: cytosol
Enzyme or catalyst: PTPN3:p-T183,Y185-MAPK12, protein serine/threonine kinase activity (active unit: MAPK12 (mapk12a)) (EC 2.7.11.-)
Where:
  p-S459 PTPN3:p-T183,Y185-MAPK12 = complex of p-T183,Y185-MAPK12 (mapk12a), phospho-ptpn3
  phospho-ptpn3: with O-phospho-L-serine at 459
PMID: 22730326, 20332238, 25314968, 15851477

Reaction 5: PTPN3 dephosphorylates MAPK12
Reaction: PTPN3:p-T183,Y185-MAPK12 + 2 H2O => 2 Pi + PTPN3 + MAPK12 (mapk12a)
Location: cytosol
Enzyme or catalyst: PTPN3:p-T183,Y185-MAPK12, protein tyrosine phosphatase activity (active unit: PTPN3) (EC 3.1.3.48)
PMID: 20332238, 25314968, 15851477

Reaction 6: Nuclear DUSPs dephosphorylate MAPKs
Reaction: p-T,Y MAPK monomers and dimers [nucleoplasm] + H2O [cytosol] => MAPK monomers and dimers [nucleoplasm] + Pi [nucleoplasm]
Enzyme or catalyst: nuclear MAPK DUSPs [nucleoplasm], protein tyrosine/serine/threonine phosphatase activity (EC 3.1.3)
Where:
  p-T,Y MAPK monomers and dimers = any of p-T,Y MAPK dimers, p-T,Y MAPKs
  p-T,Y MAPK dimers = any of p-T202, Y204 MAPK3 dimer, p-Y185,Y187 MAPK1 dimer
  p-T202, Y204 MAPK3 dimer = complex of 2 p-T202,Y204-MAPK3 (mapk3)
  p-T202,Y204-MAPK3 (mapk3): with O-phospho-L-threonine at 202, O4'-phospho-L-tyrosine at 204
  p-Y185,Y187 MAPK1 dimer = complex of 2 p-T185,Y187-MAPK1 (mapk1)
  p-T185,Y187-MAPK1 (mapk1): with O-phospho-L-threonine at 185, O4'-phospho-L-tyrosine at 187
  p-T,Y MAPKs = any of p-T185,Y187-MAPK1 (mapk1), p-T202,Y204-MAPK3 (mapk3)
  MAPK monomers and dimers = any of MAPK1, MAPK3, MAPK1 dimer, MAPK3 dimer
  MAPK1 dimer = complex of 2 MAPK1
  MAPK3 dimer = complex of 2 MAPK3
  nuclear MAPK DUSPs = any of DUSP5, DUSP1, DUSP2, DUSP4, dusp8a, DUSP10, DUSP16
PMID: 20463170, 17208316, 22569528
Follows, from another pathway: Phosphorylated MAPKs translocate into the nucleus (in RAF/MAP kinase cascade)

Reaction 7: PP5 dephosphorylates RAF1 S338
Reaction: p21RAS:GTP:activated RAF1 homo/heterodimer [plasma membrane] + H2O [cytosol] => Pi [cytosol] + p21RAS:GTP:dephosphorylated RAF1 homo/heterodimer [plasma membrane]
Enzyme or catalyst: PPP5C [cytosol], protein serine/threonine phosphatase activity (EC 3.1.3.16)
Where:
  p21RAS:GTP:activated RAF1 homo/heterodimer = complex of p21 RAS:GTP, 'activator' RAFs, p-S338,Y341,T491,S494,S621 RAF1 (raf1a), YWHAB dimer
  'activator' RAFs = any of p-S446,S729-BRAF (braf), p-S299,S302,T452,T455,S582 ARAF (araf), p-S338,Y341,T491,S494,S621 RAF1 (raf1a), p-S446,T599,S602,S729 BRAF (braf)
  p-S446,S729-BRAF (braf): with O-phospho-L-serine at 446, O-phospho-L-serine at 729
  p-S299,S302,T452,T455,S582 ARAF (araf): with O-phospho-L-serine at 582, O-phospho-L-serine at 299, O4'-phospho-L-tyrosine at 302, O-phospho-L-threonine at 452, O-phospho-L-threonine at 455
  p-S338,Y341,T491,S494,S621 RAF1 (raf1a): with O-phospho-L-serine at 621, O4'-phospho-L-tyrosine at 341, O-phospho-L-serine at 338, O-phospho-L-threonine at 491, O-phospho-L-serine at 494
  p-S446,T599,S602,S729 BRAF (braf): with O-phospho-L-serine at 446, O-phospho-L-serine at 729, O-phospho-L-threonine at 599, O-phospho-L-serine at 602
  YWHAB dimer = complex of 2 Homologues of YWHAB
  Homologues of YWHAB = any of ywhaba, ywhabb
  p21RAS:GTP:dephosphorylated RAF1 homo/heterodimer = complex of p-Y341,T491,S494,S621 RAF1 (raf1a), p21 RAS:GTP, 'activator' RAFs, YWHAB dimer
  p-Y341,T491,S494,S621 RAF1 (raf1a): with O-phospho-L-serine at 621, O4'-phospho-L-tyrosine at 341, O-phospho-L-threonine at 491, O-phospho-L-serine at 494
PMID: 16892053, 21779496

Reaction 8: PAQR3 binds inactive RAFs
Reaction: F1QC00 [Golgi membrane] + inactive RAFs [cytosol] => PAQR3:inactive RAFs [Golgi membrane]
Where:
  inactive RAFs = any of p-S259,S621-RAF1 (raf1a), p-S214,S582 ARAF (araf), p-S365,S446,S729 BRAF (braf)
  p-S259,S621-RAF1 (raf1a): with O-phospho-L-serine at 259, O-phospho-L-serine at 621
  p-S214,S582 ARAF (araf): with O-phospho-L-serine at 214, O-phospho-L-serine at 582
  p-S365,S446,S729 BRAF (braf): with O-phospho-L-serine at 365, O-phospho-L-serine at 446, O-phospho-L-serine at 729
  PAQR3:inactive RAFs = complex of F1QC00, inactive RAFs
PMID: 18547165, 18515281, 17724343

Reaction 9: PEBP1 binds activated RAF1
Reaction: PEBP1 [cytosol] + p21RAS:GTP:activated RAF1 homo/heterodimer [plasma membrane] => p21 RAS:GTP:activated RAF1 homo/heterodimer:PEBP1 [plasma membrane]
Where:
  p21 RAS:GTP:activated RAF1 homo/heterodimer:PEBP1 = complex of PEBP1, p21RAS:GTP:activated RAF1 homo/heterodimer
PMID: 10490027, 19158341, 17097642, 25597358, 10757792, 18294816

Reaction 10: Cytosolic DUSPs dephosphorylate MAPKs
Reaction: p-T,Y MAPK monomers and dimers + H2O => Pi + MAPK monomers and dimers
Location: cytosol
Enzyme or catalyst: cytosolic MAPK DUSPs, protein tyrosine/serine/threonine phosphatase activity (EC 3.1.3)
Where:
  cytosolic MAPK DUSPs = any of DUSP6, DUSP7, DUSP16, DUSP10, dusp8a
PMID: 20463170, 17208316, 22569528
Follows, from another pathway: p-T,Y MAPKs dimerize (in Frs2-mediated activation)

Genes (sub-pathways included) (31): A0A0N4SUD2, F1QC00, araf, braf, brap, dusp1, dusp10, dusp16, dusp2, dusp4, dusp5, dusp6, dusp7, dusp8a, hrasb, kras, map2k1, map2k2a, mapk1, mapk12a, mapk3, nras, pebp1, ppp5c, ptpn3, raf1a, rps27a, uba52, ubc, ywhaba, ywhabb